7,8-dihydroneopterin triphosphate biosynthesis in Desulfarculus baarsii DSM 2075

Class: Cofactor biosynthesis. Proteins placed by automatic annotation (unreviewed entries).

Sub-pathway: 7,8-dihydroneopterin triphosphate from GTP
Step 1 of 1: GTP cyclohydrolase I (EC 3.5.4.16). Genes: folE2 (Deba_2229, E1QJ50)
  GTP + H2O = 7,8-dihydroneopterin 3'-triphosphate + formate + H(+) [RHEA:17473]
